# Vesicle trafficking > post-Golgi trafficking > clathrin coated vesicle (CCV) machinery > clathrin triskelion structure > heavy chain

Organism: Daucus carota
Source: MapMan bin assignment (PLAZA 5.0)

Genes assigned to this bin (2):
- DCAR_011827
- DCAR_028582

Identifier: 22.3.1.1.1
Parent bin: Vesicle trafficking > post-Golgi trafficking > clathrin coated vesicle (CCV) machinery > clathrin triskelion structure
